One subsystem of EMBL GEMs Desulfotomaculum ferrireducens GSS09, a genome-scale metabolic model of Desulfotomaculum ferrireducens GSS09: 3 reactions and 3 genes.
The model file names no subsystems; reactions are grouped by the subsystem or pathway that their identifiers have in BiGG, VMH, KEGG or MetaCyc, so a group may be only a fragment of its pathway.

- L-Homoserine + NAD+ <=> L-Aspartate 4-semialdehyde + H+ + NADH in the cytosol. HSDx (EC 1.1.1.3), encoded by WP_077715526.1.
- L-Allo-threonine => Acetaldehyde + Glycine in the cytosol. L-allo-Threonine Aldolase (EC 4.1.2.5), encoded by WP_077715416.1 or WP_077715476.1.
- L-Threonine => Acetaldehyde + Glycine in the cytosol. Threonine aldolase (EC 4.1.2.5), encoded by WP_077715416.1 or WP_077715476.1.

Genes: WP_077715526.1, WP_077715416.1, WP_077715476.1

Subsystem: Glycine, serine, alanine, and threonine metabolism